Folate metabolism in Streptococcus macedonicus ACA DC 198
Subsystem of AGORA2 Streptococcus macedonicus ACA DC 198, a genome-scale metabolic model of Streptococcus macedonicus ACA DC 198, version 2.01. It holds 20 reactions and 13 genes.

1. 4-amino-4-deoxychorismate synthase (ADCS), EC 2.6.1.85
   chorismate + L-glutamine => 4-amino-4-deoxychorismate + L-glutamate  (cytosol)
   Genes: SMA_RS02920 or SMA_RS02920 or SMA_RS11000

2. 4-aminobenzoate synthase (ADCL), EC 4.1.3.38
   4-amino-4-deoxychorismate => 4-Aminobenzoate + proton + Pyruvate  (cytosol)
   Genes: SMA_RS11000

3. dihydropteroate synthase (DHPS), EC 2.5.1.15
   2-Amino-4-hydroxy-6-hydroxymethyl-7,8-dihydropteridine + 4-Aminobenzoate => Dihydropteroate + Water  (cytosol)
   Genes: SMA_RS05605

4. dihydrofolate synthase (DHFS), EC 6.3.2.12
   ATP + Dihydropteroate + L-glutamate => ADP + 7,8-Dihydrofolate + proton + hydrogenphosphate  (cytosol)
   Genes: (SMA_RS05615 or SMA_RS06290) and (SMA_RS05615 or SMA_RS06290)

5. dihydrofolate reductase (DHFOR2), EC 1.5.1.3
   7,8-Dihydrofolate + Nicotinamide adenine dinucleotide phosphate <=> Folate + Nicotinamide adenine dinucleotide phosphate - reduced  (cytosol)
   Genes: SMA_RS05825

6. Dihydrofolate Reductase (DHFR), EC 1.5.1.3
   7,8-Dihydrofolate + proton + Nicotinamide adenine dinucleotide phosphate - reduced <=> Nicotinamide adenine dinucleotide phosphate + 5,6,7,8-Tetrahydrofolate  (cytosol)
   Genes: SMA_RS05825

7. TetrahydrofolateL-glutamate gamma-ligase (ADP-forming) (FPGS_tm), EC 6.3.2.17
   ATP + L-glutamate + 5,6,7,8-Tetrahydrofolate => ADP + proton + hydrogenphosphate + Tetrahydrofolyl-[Glu](2)  (cytosol)
   Genes: (SMA_RS05615 or SMA_RS06290) and (SMA_RS05615 or SMA_RS06290)

8. Formate-Tetrahydrofolate Ligase (FTHFL), EC 6.3.2.17
   ATP + Formate + 5,6,7,8-Tetrahydrofolate => 10-Formyltetrahydrofolate + ADP + hydrogenphosphate  (cytosol)
   Genes: SMA_RS05175

9. Folylpolyglutamate Synthetase (10Fthf) (FPGS7), EC 6.3.2.17
   10-Formyltetrahydrofolate + ATP + 4 L-glutamate => 10-formyltetrahydrofolate-[Glu](5) + ADP + 3 Water + proton + hydrogenphosphate  (cytosol)
   Genes: (SMA_RS05615 or SMA_RS06290) and (SMA_RS05615 or SMA_RS06290)

10. Methenyltetrahydrofolate Cyclohydrolase (MTHFC), EC 3.5.4.9
   Water + 5,10-Methenyltetrahydrofolate <=> 10-Formyltetrahydrofolate + proton  (cytosol)
   Genes: SMA_RS05175 or (SMA_RS03125 and SMA_RS03125)

11. dihydropteroate synthase (FOLD3), EC 2.5.1.15
   2-Amino-4-hydroxy-6-hydroxymethyl-7,8-dihydropteridine diphosphate + 4-Aminobenzoate => Dihydropteroate + Diphosphate  (cytosol)
   Genes: SMA_RS05605

12. dihydroneopterin aldolase (DHNPA), EC 4.1.2.25
   Dihydroneopterin => 2-Amino-4-hydroxy-6-hydroxymethyl-7,8-dihydropteridine + glycolaldehyde  (cytosol)
   Genes: SMA_RS05600

13. 2-amino-4-hydroxy-6-hydroxymethyldihydropteridine diphosphokinase (HPPK), EC 2.7.6.3
   2-Amino-4-hydroxy-6-hydroxymethyl-7,8-dihydropteridine + ATP => 2-Amino-4-hydroxy-6-hydroxymethyl-7,8-dihydropteridine diphosphate + AMP + proton  (cytosol)
   Genes: SMA_RS05595

14. 5-Formethyltetrahydrofolate Cyclo-Ligase (FTHFCL), EC 6.3.3.2
   5-formyltetrahydrofolate(2-) + ATP => ADP + 5,10-Methenyltetrahydrofolate + hydrogenphosphate  (cytosol)
   Genes: SMA_RS09900

15. Methylenetetrahydrofolate Dehydrogenase (NADP) (MTHFD), EC 1.5.1.5
   5,10-Methylenetetrahydrofolate + Nicotinamide adenine dinucleotide phosphate <=> 5,10-Methenyltetrahydrofolate + Nicotinamide adenine dinucleotide phosphate - reduced  (cytosol)
   Genes: SMA_RS03125 and SMA_RS03125

16. methylenetetrahydrofolate reductase NADPH2 (METFR), EC 1.5.1.20
   5-Methyltetrahydrofolate + Nicotinamide adenine dinucleotide phosphate <=> 2 proton + 5,10-Methylenetetrahydrofolate + Nicotinamide adenine dinucleotide phosphate - reduced  (cytosol)
   Genes: SMA_RS06105

17. GTP 7, 8-8, 9-Dihydrolase (r0120), EC 3.5.4.16
   GTP + Water => Formamidopyrimidine nucleoside triphosphate  (cytosol)
   Genes: SMA_RS05610

18. Formamidopyrimidine Nucleoside Triphosphate 7, 8-8, 9-Dihydrolase (r0775), EC 3.5.4.16
   Formamidopyrimidine nucleoside triphosphate + Water => 2,5-Diaminopyrimidine nucleoside triphosphate + Formate + proton  (cytosol)
   Genes: SMA_RS05610

19. GTP 7, 8-8, 9-Dihydrolase (r0777), EC 3.5.4.16
   2,5-Diaminopyrimidine nucleoside triphosphate => 2,5-Diamino-6-(5-triphosphoryl-3,4-trihydroxy-2-oxopentyl)- amino-4-oxopyrimidine  (cytosol)
   Genes: SMA_RS05610

20. 2-Amino-4-Hydroxy-6- (Erythro-1, 2, 3-Trihydroxypropyl) Dihydropteridine Triphosphate 7, 8-8, 9-Dihydrolase (r0708), EC 3.5.4.16
   7,8-dihydroneopterin 3-triphosphate(4-) + Water => 2,5-Diamino-6-(5-triphosphoryl-3,4-trihydroxy-2-oxopentyl)- amino-4-oxopyrimidine  (cytosol)
   Genes: SMA_RS05610